Tetrahydrofolate interconversion in Nocardioides albertanoniae

Class: One-carbon metabolism. Proteins placed by automatic annotation (unreviewed entries).

Member: glycine hydroxymethyltransferase (EC 2.1.2.1). Genes: glyA (FB381_1992, A0A543A676)
  (6R)-5,10-methylene-5,6,7,8-tetrahydrofolate + glycine + H2O = (6S)-5,6,7,8-tetrahydrofolate + L-serine [RHEA:15481]
Member: methylenetetrahydrofolate reductase (NADH) (EC 1.5.1.54); methylenetetrahydrofolate reductase [NAD(P)H] (EC 1.5.1.20). Genes: FB381_3148 (A0A543A9F0)
  (6S)-5-methyl-5,6,7,8-tetrahydrofolate + NAD(+) = (6R)-5,10-methylene-5,6,7,8-tetrahydrofolate + NADH + H(+) [RHEA:19821]
Member: methylenetetrahydrofolate dehydrogenase (NADP(+)) (EC 1.5.1.5); methenyltetrahydrofolate cyclohydrolase (EC 3.5.4.9). Genes: folD (FB381_4080, A0A543AC27)
  (6R)-5,10-methylene-5,6,7,8-tetrahydrofolate + NADP(+) = (6R)-5,10-methenyltetrahydrofolate + NADPH [RHEA:22812]
  (6R)-5,10-methenyltetrahydrofolate + H2O = (6R)-10-formyltetrahydrofolate + H(+) [RHEA:23700]
Other members. Genes: FB381_3595 (A0A543AAP7)
